A KEGG organism pathway
Organism: Geoalkalibacter halelectricus (Prokaryotes > Bacteria > Thermodesulfobacteriota > Geoalkalibacter)
Derived from the reference map by orthology, which does not show that the pathway is active here.

[Reaction sequence 1]
Step 1: L-Glutamate => N-Acetyl-L-glutamate. Acetyl-CoA + L-Glutamate <=> CoA + N-Acetyl-L-glutamate (R00259, EC 2.3.1.1). Catalysed by amino-acid N-acetyltransferase: L9S41_08055; glutamate N-acetyltransferase / amino-acid N-acetyltransferase: argJ (L9S41_08075).
Step 2: N-Acetyl-L-glutamate => N-Acetyl-L-glutamate 5-phosphate. ATP + N-Acetyl-L-glutamate <=> ADP + N-Acetyl-L-glutamate 5-phosphate (R02649, EC 2.7.2.8). Catalysed by acetylglutamate kinase: argB (L9S41_05170).
Step 3: N-Acetyl-L-glutamate 5-phosphate => N-Acetyl-L-glutamate 5-semialdehyde. N-Acetyl-L-glutamate 5-semialdehyde + Orthophosphate + NADP+ <=> N-Acetyl-L-glutamate 5-phosphate + NADPH + H+ (R03443, EC 1.2.1.38). Catalysed by N-acetyl-gamma-glutamyl-phosphate reductase: argC (L9S41_13575).
Step 4: N-Acetyl-L-glutamate 5-semialdehyde => N-Acetylornithine. N-Acetylornithine + 2-Oxoglutarate <=> N-Acetyl-L-glutamate 5-semialdehyde + L-Glutamate (R02283, EC 2.6.1.11). Catalysed by acetylornithine/N-succinyldiaminopimelate aminotransferase: L9S41_05165.
Step 5: N-Acetylornithine => L-Ornithine. N-Acetylornithine + H2O <=> Acetate + L-Ornithine (R00669, EC 3.5.1.16). Catalysed by acetylornithine deacetylase: L9S41_02475. Alternatively: N-Acetylornithine + L-Glutamate <=> L-Ornithine + N-Acetyl-L-glutamate (R02282, EC 2.3.1.35). Catalysed by glutamate N-acetyltransferase / amino-acid N-acetyltransferase: argJ.

[Reaction sequence 2]
Step 1: Carbamoyl phosphate + L-Ornithine => L-Citrulline. Carbamoyl phosphate + L-Ornithine <=> Orthophosphate + L-Citrulline (R01398, EC 2.1.3.3). Catalysed by ornithine carbamoyltransferase: argF (L9S41_05160).
Step 2: L-Citrulline + L-Aspartate => N-(L-Arginino)succinate. ATP + L-Citrulline + L-Aspartate <=> AMP + Diphosphate + N-(L-Arginino)succinate (R01954, EC 6.3.4.5). Catalysed by argininosuccinate synthase: L9S41_05150.
Step 3: N-(L-Arginino)succinate => L-Arginine + Fumarate. N-(L-Arginino)succinate <=> Fumarate + L-Arginine (R01086, EC 4.3.2.1). Catalysed by argininosuccinate lyase: argH (L9S41_05135).

[Reaction sequence 3 (genes listed for only part of it)]
Step 1: Ammonia => L-Glutamine. ATP + L-Glutamate + Ammonia <=> ADP + Orthophosphate + L-Glutamine (R00253, EC 6.3.1.2). Catalysed by glutamine synthetase: glnA (L9S41_03145).
Step 2: L-Glutamine => Carbamoyl phosphate. 2 ATP + L-Glutamine + HCO3- + H2O <=> 2 ADP + Orthophosphate + L-Glutamate + Carbamoyl phosphate (R00575, EC 6.3.5.5). Catalysed by carbamoyl-phosphate synthase large subunit: carB (L9S41_03700), carB (L9S41_15365); carbamoyl-phosphate synthase small subunit: carA (L9S41_03695).
Step 3: Carbamoyl phosphate => L-Citrulline. Reaction R01398 (argF), as in step 1 of reaction sequence 2.
Step 4: L-Citrulline => N-(L-Arginino)succinate. Reaction R01954 (L9S41_05150), as in step 2 of reaction sequence 2.
Step 5: N-(L-Arginino)succinate => L-Arginine. Reaction R01086 (argH), as in step 3 of reaction sequence 2.
Step 6: L-Arginine => CO2 + Ammonia. Reaction R13308. No gene is listed for this step.

[Further reactions]
  N-Acetyl-L-citrulline => L-Citrulline. N-Acetyl-L-citrulline + H2O <=> Acetate + L-Citrulline (R09107, EC 3.5.1.16). Catalysed by acetylornithine deacetylase: L9S41_02475.
  L-Glutamate <=> Ammonia. L-Glutamate + NAD+ + H2O <=> 2-Oxoglutarate + Ammonia + NADH + H+ (R00243, EC 1.4.1.2). Catalysed by glutamate dehydrogenase: L9S41_12720.
  Ammonia <=> Carbamoyl phosphate. ATP + Ammonia + HCO3- <=> ADP + Carbamoyl phosphate + H2O (R00150, EC 2.7.2.2). Catalysed by carbamate kinase: L9S41_13115.
  L-Glutamate <=> Ammonia. L-Glutamate + NADP+ + H2O <=> 2-Oxoglutarate + Ammonia + NADPH + H+ (R00248, EC 1.4.1.4). Catalysed by glutamate dehydrogenase (NADP+): gdhA (L9S41_05515).
  L-Glutamine => Ammonia. L-Glutamine + H2O <=> L-Glutamate + Ammonia (R00256, EC 3.5.1.2, 6.3.5.5). Catalysed by glutaminase: L9S41_00015; carbamoyl-phosphate synthase large subunit: carB; carbamoyl-phosphate synthase small subunit: carA; phosphoribosylformylglycinamidine synthase subunit PurQ / glutaminase: L9S41_04195.
  2-Oxoglutarate => L-Glutamate. L-Aspartate + 2-Oxoglutarate <=> Oxaloacetate + L-Glutamate (R00355, EC 2.6.1.1). Catalysed by aspartate aminotransferase: L9S41_13530.

[Compounds on the reference map, across all species]
CO2; Ammonia; L-Glutamate; 2-Oxoglutarate; L-Aspartate; L-Arginine; L-Glutamine; L-Ornithine; Urea; Fumarate; Carbamoyl phosphate; HCO3-; L-Citrulline; N-Acetylornithine; N-Acetyl-L-glutamate; Urea-1-carboxylate; N-Acetyl-L-glutamate 5-semialdehyde; N-(L-Arginino)succinate; N-Acetyl-L-glutamate 5-phosphate; N-Acetyl-L-citrulline; LysW-L-glutamate; LysW-L-glutamyl 5-phosphate; LysW-L-glutamate 5-semialdehyde; LysW-L-ornithine

This pathway is Arginine biosynthesis - Geoalkalibacter halelectricus.
KEGG pathway ghc00220
Class: Metabolism > Amino acid metabolism

[Modules complete in this genome]
  Ornithine biosynthesis, glutamate => ornithine (M00028)
  Arginine biosynthesis, ornithine => arginine (M00844)

[Related pathways]
  Citrate cycle (TCA cycle); Pyrimidine metabolism; Alanine, aspartate and glutamate metabolism; Arginine and proline metabolism; D-Amino acid metabolism; Nitrogen metabolism
